Mycolic acid biosynthesis in Mycobacterium shinjukuense

Class: Lipid metabolism. Proteins placed by automatic annotation (unreviewed entries).

Member: enoyl-[acyl-carrier-protein] reductase (NADH) (EC 1.3.1.9). Genes: inhA (MSHI_17260, A0A7I7MPG3)
  a 2,3-saturated acyl-CoA + NAD(+) = a (2E)-enoyl-CoA + NADH + H(+) [RHEA:18177]
  a 2,3-saturated acyl-[ACP] + NAD(+) = a (2E)-enoyl-[ACP] + NADH + H(+) [RHEA:10240]
Other members. Genes: kasA (MSHI_10170, A0A7I7MLF7), kasB (MSHI_10160, A0A7I7MMJ8)
